Hydrogen sulfide biosynthesis in Lysinibacillus sphaericus

Class: Sulfur metabolism. Proteins placed by automatic annotation (unreviewed entries).

Sub-pathway: sulfite from sulfate
Step 1 of 3: sulfate adenylyltransferase (EC 2.7.7.4). Genes: sat (LS41612_05420, A0A2S0JX78), sat (LYSIN_03489, A0A2S5CWS5)
  sulfate + ATP + H(+) = adenosine 5'-phosphosulfate + diphosphate [RHEA:18133]
Step 2 of 3: adenylyl-sulfate kinase (EC 2.7.1.25). Genes: cysC (LS41612_05425, A0A2S0JXD5), cysC (LYSIN_03490, A0A2S5CWG7)
  adenosine 5'-phosphosulfate + ATP = 3'-phosphoadenylyl sulfate + ADP + H(+) [RHEA:24152]

Sub-pathway: hydrogen sulfide from sulfite (NADPH route)
Step 1 of 1: assimilatory sulfite reductase (NADPH) (EC 1.8.1.2). Genes: cysI (LS41612_05385, A0A2S0JX71), cysI (LYSIN_03482, A0A2S5CWJ3)
  hydrogen sulfide + 3 NADP(+) + 3 H2O = sulfite + 3 NADPH + 4 H(+) [RHEA:13801]
